A KEGG organism pathway
Organism: Limosilactobacillus gastricus (Prokaryotes > Bacteria > Bacilli > Limosilactobacillus)
Projected from a reference pathway through KEGG orthologs, so not all of it need apply to this organism.

[Reaction sequence 1]
(1) Pantothenate => D-4'-Phosphopantothenate. ATP + Pantothenate <=> ADP + D-4'-Phosphopantothenate (R03018, EC 2.7.1.33). Catalysed by type I pantothenate kinase: LG045_08620.
(2) D-4'-Phosphopantothenate => (R)-4'-Phosphopantothenoyl-L-cysteine. CTP + D-4'-Phosphopantothenate + L-Cysteine <=> CMP + Diphosphate + (R)-4'-Phosphopantothenoyl-L-cysteine (R04231, EC 6.3.2.5). Catalysed by phosphopantothenoylcysteine decarboxylase / phosphopantothenate---cysteine ligase: coaBC (LG045_05580).
(3) (R)-4'-Phosphopantothenoyl-L-cysteine => Pantetheine 4'-phosphate. (R)-4'-Phosphopantothenoyl-L-cysteine <=> Pantetheine 4'-phosphate + CO2 (R03269, EC 4.1.1.36). Catalysed by phosphopantothenoylcysteine decarboxylase / phosphopantothenate---cysteine ligase: coaBC.
(4) Pantetheine 4'-phosphate <=> Dephospho-CoA. ATP + Pantetheine 4'-phosphate <=> Diphosphate + Dephospho-CoA (R03035, EC 2.7.7.3). Catalysed by pantetheine-phosphate adenylyltransferase: coaD (LG045_06475).
(5) Dephospho-CoA => CoA. ATP + Dephospho-CoA <=> ADP + CoA (R00130, EC 2.7.1.24). Catalysed by dephospho-CoA kinase: LG045_05965.

[Further reactions]
* 2-Dehydropantoate <=> (R)-Pantoate. (R)-Pantoate + NADP+ <=> 2-Dehydropantoate + NADPH + H+ (R02472, EC 1.1.1.169). Catalysed by 2-dehydropantoate 2-reductase: LG045_03630, LG045_04300.
* CoA + Apo-[acyl-carrier protein] => Acyl-carrier protein + Adenosine 3',5'-bisphosphate. CoA + Apo-[acyl-carrier protein] <=> Adenosine 3',5'-bisphosphate + Acyl-carrier protein (R01625, EC 2.7.8.7). Catalysed by holo-[acyl-carrier protein] synthase: LG045_07960.
* Pyruvate => (S)-2-Acetolactate. (S)-2-Acetolactate + CO2 <=> 2 Pyruvate (R00226, EC 2.2.1.6). Catalysed by acetolactate synthase I/II/III large subunit: ilvB (LG045_01755).
* (S)-2-Acetolactate => (R)-2,3-Dihydroxy-3-methylbutanoate. (R)-2,3-Dihydroxy-3-methylbutanoate + NADP+ <=> (S)-2-Acetolactate + NADPH + H+ (R04439, EC 1.1.1.86). Catalysed by ketol-acid reductoisomerase: ilvC (LG045_01760).
* (R)-2,3-Dihydroxy-3-methylbutanoate => 3-Methyl-2-oxobutanoic acid. (R)-2,3-Dihydroxy-3-methylbutanoate <=> 3-Methyl-2-oxobutanoic acid + H2O (R04441, EC 4.2.1.9). Catalysed by dihydroxy-acid dehydratase: ilvD (LG045_01750).
* Pantetheine => Pantetheine 4'-phosphate. ATP + Pantetheine <=> ADP + Pantetheine 4'-phosphate (R02971, EC 2.7.1.33). Catalysed by type I pantothenate kinase: LG045_08620.
* N-((R)-Pantothenoyl)-L-cysteine => (R)-4'-Phosphopantothenoyl-L-cysteine. ATP + N-((R)-Pantothenoyl)-L-cysteine <=> ADP + (R)-4'-Phosphopantothenoyl-L-cysteine (R04391, EC 2.7.1.33). Catalysed by type I pantothenate kinase: LG045_08620.

The pathway described above: Pantothenate and CoA biosynthesis - Limosilactobacillus gastricus
KEGG pathway lgas00770
Class: Metabolism > Metabolism of cofactors and vitamins

[Modules complete in this genome]
* Coenzyme A biosynthesis, pantothenate => CoA (M00120)
